Cell cycle organisation > DNA replication > preinitiation > MCM replicative DNA helicase complex > component MCM3
Lonicera japonica, MapMan bin assignment (PLAZA 5.0)

Identifier: 13.2.1.2.2
Parent bin: Cell cycle organisation > DNA replication > preinitiation > MCM replicative DNA helicase complex

Genes assigned to this bin (1):
- Lj1A1185G63
